# Amino sugar and nucleotide sugar metabolism - Thalassospira lucentensis
KEGG pathway tlu00520
Organism: Thalassospira lucentensis (Prokaryotes > Bacteria > Alphaproteobacteria > Thalassospira)
Derived from the reference map by orthology, which does not show that the pathway is active here.
Class: Metabolism > Glycan biosynthesis and metabolism

UDP-MurNAc biosynthesis, Fru-6P => UDP-MurNAc (module M00995, complete in this genome)
1) D-Fructose 6-phosphate => D-Glucosamine 6-phosphate. L-Glutamine + D-Fructose 6-phosphate <=> L-Glutamate + D-Glucosamine 6-phosphate (R00768, EC 2.6.1.16). Catalysed by glutamine---fructose-6-phosphate transaminase (isomerizing): R1T41_18135, glmS (R1T41_21430).
2) D-Glucosamine 6-phosphate <=> alpha-D-Glucosamine 1-phosphate. alpha-D-Glucosamine 1-phosphate <=> D-Glucosamine 6-phosphate (R02060, EC 5.4.2.10). Catalysed by phosphoglucosamine mutase: glmM (R1T41_15745).
3) alpha-D-Glucosamine 1-phosphate => N-Acetyl-alpha-D-glucosamine 1-phosphate. Acetyl-CoA + alpha-D-Glucosamine 1-phosphate <=> CoA + N-Acetyl-alpha-D-glucosamine 1-phosphate (R05332, EC 2.3.1.157). Catalysed by bifunctional UDP-N-acetylglucosamine pyrophosphorylase / glucosamine-1-phosphate N-acetyltransferase: glmU (R1T41_21435).
4) N-Acetyl-alpha-D-glucosamine 1-phosphate => UDP-N-acetyl-alpha-D-glucosamine. UTP + N-Acetyl-alpha-D-glucosamine 1-phosphate <=> Diphosphate + UDP-N-acetyl-alpha-D-glucosamine (R00416, EC 2.7.7.23). Catalysed by bifunctional UDP-N-acetylglucosamine pyrophosphorylase / glucosamine-1-phosphate N-acetyltransferase: glmU.
5) UDP-N-acetyl-alpha-D-glucosamine => UDP-N-acetyl-3-(1-carboxyvinyl)-D-glucosamine. Phosphoenolpyruvate + UDP-N-acetyl-alpha-D-glucosamine <=> UDP-N-acetyl-3-(1-carboxyvinyl)-D-glucosamine + Orthophosphate (R00660, EC 2.5.1.7). Catalysed by UDP-N-acetylglucosamine 1-carboxyvinyltransferase: murA (R1T41_02780).
6) UDP-N-acetyl-3-(1-carboxyvinyl)-D-glucosamine => UDP-N-acetylmuramate. UDP-N-acetylmuramate + NAD+ <=> UDP-N-acetyl-3-(1-carboxyvinyl)-D-glucosamine + NADH + H+ (R03191, EC 1.3.1.98). Catalysed by UDP-N-acetylmuramate dehydrogenase: murB (R1T41_03320). Alternatively: UDP-N-acetylmuramate + NADP+ <=> UDP-N-acetyl-3-(1-carboxyvinyl)-D-glucosamine + NADPH + H+ (R03192, EC 1.3.1.98). Catalysed by UDP-N-acetylmuramate dehydrogenase: murB.

UDP-GlcA/GalA biosynthesis, UDP-Glc => UDP-GlcA => UDP-GalA (module M00999, complete in this genome)
1) UDP-glucose => UDP-glucuronate. UDP-glucose + H2O + 2 NAD+ <=> UDP-glucuronate + 2 NADH + 2 H+ (R00286, EC 1.1.1.22). Catalysed by UDPglucose 6-dehydrogenase: R1T41_04400, R1T41_21000.
2) UDP-glucuronate <=> UDP-D-galacturonate (R01385, EC 5.1.3.6). Catalysed by UDP-glucuronate 4-epimerase: R1T41_02810.

UDP-MurNAc biosynthesis, anhMurNAc => UDP-MurNAc (module M00996, partly present)
1) 1,6-Anhydro-N-acetyl-beta-muramate => N-Acetylmuramic acid 6-phosphate. ATP + 1,6-Anhydro-N-acetyl-beta-muramate + H2O <=> ADP + N-Acetylmuramic acid 6-phosphate (R12755, EC 2.7.1.170). Catalysed by anhydro-N-acetylmuramic acid kinase: R1T41_20785.
2) N-Acetylmuramic acid 6-phosphate => N-Acetylmuramate. Reaction R11785. No gene is listed for this step.
3) N-Acetylmuramate => N-Acetylmuramic acid alpha-1-phosphate. N-Acetylmuramate + ATP <=> N-Acetylmuramic acid alpha-1-phosphate + ADP (R11024, EC 2.7.1.221). Catalysed by N-acetylmuramate 1-kinase: R1T41_06565.
4) N-Acetylmuramic acid alpha-1-phosphate => UDP-N-acetylmuramate. N-Acetylmuramic acid alpha-1-phosphate + UTP <=> UDP-N-acetylmuramate + Diphosphate (R11025, EC 2.7.7.99). Catalysed by N-acetyl-alpha-D-muramate 1-phosphate uridylyltransferase: R1T41_06560.

UDP-Glc biosynthesis, Glc => UDP-Glc (module M00549, partly present)
1) alpha-D-Glucose => alpha-D-Glucose 6-phosphate. ATP + alpha-D-Glucose <=> ADP + alpha-D-Glucose 6-phosphate (R01786, EC 2.7.1.2). Catalysed by glucokinase: glk (R1T41_14330).
2) alpha-D-Glucose 6-phosphate <=> D-Glucose 1-phosphate. Reaction R00959. No gene is listed for this step.
3) D-Glucose 1-phosphate <=> UDP-glucose. UTP + D-Glucose 1-phosphate <=> Diphosphate + UDP-glucose (R00289, EC 2.7.7.9). Catalysed by UTP--glucose-1-phosphate uridylyltransferase: galU (R1T41_21005).

Further reactions
* D-Mannose 6-phosphate <=> D-Mannose 1-phosphate (R01818, EC 5.4.2.8). Catalysed by phosphomannomutase: R1T41_20995.
* UDP-glucose <=> UDP-alpha-D-galactose (R00291, EC 5.1.3.2). Catalysed by UDP-glucose 4-epimerase: R1T41_04415, galE (R1T41_17175).
* N-Acetyl-D-glucosamine 6-phosphate => D-Glucosamine 6-phosphate. N-Acetyl-D-glucosamine 6-phosphate + H2O <=> D-Glucosamine 6-phosphate + Acetate (R02059, EC 3.5.1.25). Catalysed by N-acetylglucosamine-6-phosphate deacetylase: nagA (R1T41_18130).
* N-Acetyl-D-glucosamine => N-Acetyl-alpha-D-glucosamine 1-phosphate. N-Acetyl-D-glucosamine + ATP <=> N-Acetyl-alpha-D-glucosamine 1-phosphate + ADP (R08968, EC 2.7.1.162, 2.7.1.-). Catalysed by N-acetylmuramate 1-kinase: R1T41_06565.
* D-Glucosamine => D-Glucosamine 6-phosphate. ATP + D-Glucosamine <=> ADP + D-Glucosamine 6-phosphate (R01961, EC 2.7.1.8). Catalysed by glucosamine kinase: R1T41_18145.
* Chitobiose => N-Acetyl-D-glucosamine. Chitobiose + H2O <=> 2 N-Acetyl-D-glucosamine (R00022, EC 3.2.1.52). Catalysed by beta-N-acetylhexosaminidase: nagZ (R1T41_17995).
* N-Acetylmuramic acid 6-phosphate <=> N-Acetyl-D-glucosamine 6-phosphate. (R)-Lactate + N-Acetyl-D-glucosamine 6-phosphate <=> N-Acetylmuramic acid 6-phosphate + H2O (R08555, EC 4.2.1.126). Catalysed by N-acetylmuramic acid 6-phosphate etherase: R1T41_18150.
* alpha-D-Glucose 6-phosphate <=> beta-D-Fructose 6-phosphate (R02740, EC 5.3.1.9). Catalysed by glucose-6-phosphate isomerase: pgi (R1T41_19605).
* alpha-D-Glucose 6-phosphate <=> D-Fructose 6-phosphate (R13199, EC 5.3.1.9). Catalysed by glucose-6-phosphate isomerase: pgi.
* D-Glucose 1-phosphate => dTDP-glucose. dTTP + D-Glucose 1-phosphate <=> Diphosphate + dTDP-glucose (R02328, EC 2.7.7.24). Catalysed by glucose-1-phosphate thymidylyltransferase: rfbA (R1T41_21415).
* D-Mannose => D-Mannose 6-phosphate. Protein N(pi)-phospho-L-histidine + D-Mannose <=> Protein histidine + D-Mannose 6-phosphate (R02630, EC 2.7.1.191). Catalysed by mannose PTS system EIIA component: R1T41_08855.
* D-Fructose => D-Fructose 6-phosphate. ATP + D-Fructose <=> ADP + D-Fructose 6-phosphate (R00760, EC 2.7.1.4). Catalysed by fructokinase: R1T41_19610.

Modules complete in this genome
* UDP-GlcNAc biosynthesis, prokaryotes, Fru-6P => UDP-GlcNAc (M00909)
* UDP-MurNAc biosynthesis, Fru-6P => UDP-MurNAc (M00995)
* UDP-GlcA/GalA biosynthesis, UDP-Glc => UDP-GlcA => UDP-GalA (M00999)
